Pathway: Biotin metabolism - Mycolicibacterium phlei
KEGG pathway mphl00780
Organism: Mycolicibacterium phlei (Prokaryotes > Bacteria > Actinomycetota > Mycolicibacterium)
The steps and any description are KEGG's general ones. This genome's genes are matched to them by orthology.
Only part of this genome's gene assignments is listed here.
Class: Metabolism > Metabolism of cofactors and vitamins

Biotin (vitamin H or vitamin B7) is the essential cofactor of biotin-dependent carboxylases, such as pyruvate carboxylase and acetyl-CoA carboxylase. Mammals cannot synthesize biotin, while in bacteria, fungi, and plants it is synthesized from pimelate thioester through different pathways. In E. coli and many organisms, pimelate thioester is derived from malonyl-ACP. The pathway starts with the methylation to malonyl-ACP methyl ester, followed by the fatty acid chain elongation cycle to form pimeloyl-ACP methyl ester, which is then demethylated to form pimeloyl-ACP. Pimeloyl-ACP is converted to biotin through the final four steps in the biotin bicyclic ring assembly, which are conserved among biotin-producing organisms. In B. subtilis, biotin is derived from pimeloyl-ACP formed by oxidative cleavage of long-chain acyl-ACPs. Some bacteria synthesize biotin from pimeloyl-CoA derived from pimelate. Biotin is covalently attached to biotin-dependent carboxylase by biotin protein ligase, also known as holocarboxylase synthase in mammals, to form an active holocarboxylase. After degradation of the biotinylated carboxylase into biocytin, it is further degraded by biotinidase to release free biotin, which is recycled in holocarboxylase synthesis. Biotin is catabolized by beta-oxidation of the valeric acid side chain or oxidation of sulfur in the heterocyclic ring.

Biotin biosynthesis, pimeloyl-ACP/CoA => biotin (module M00123, complete in this genome)
1. Pimeloyl-[acyl-carrier protein] => 8-Amino-7-oxononanoate. Pimeloyl-[acyl-carrier protein] + L-Alanine <=> 8-Amino-7-oxononanoate + Acyl-carrier protein + CO2 (R10124, EC 2.3.1.47). Catalysed by 8-amino-7-oxononanoate synthase: bioF1 (MPHLCCUG_02828).
2. New starting compound: Pimeloyl-CoA => 8-Amino-7-oxononanoate. Pimeloyl-CoA + L-Alanine <=> 8-Amino-7-oxononanoate + CoA + CO2 (R03210, EC 2.3.1.47). Catalysed by 8-amino-7-oxononanoate synthase: bioF1.
3. 8-Amino-7-oxononanoate => 7,8-Diaminononanoate. S-Adenosyl-L-methionine + 8-Amino-7-oxononanoate <=> S-Adenosyl-4-methylthio-2-oxobutanoate + 7,8-Diaminononanoate (R03231, EC 2.6.1.62). Catalysed by adenosylmethionine---8-amino-7-oxononanoate aminotransferase: bioA_1 (MPHLCCUG_02829).
4. 7,8-Diaminononanoate => Dethiobiotin. ATP + 7,8-Diaminononanoate + CO2 <=> ADP + Orthophosphate + Dethiobiotin (R03182, EC 6.3.3.3). Catalysed by dethiobiotin synthetase: bioD (MPHLCCUG_02827).
5. Dethiobiotin => Biotin. Dethiobiotin + Sulfur donor + 2 S-Adenosyl-L-methionine + 2 e- + 2 H+ <=> Biotin + 2 L-Methionine + 2 5'-Deoxyadenosine (R01078, EC 2.8.1.6). Catalysed by biotin synthase: bioB (MPHLCCUG_02822).

Further reactions
- 3-Ketoglutaryl-[acp] methyl ester => 3-Hydroxyglutaryl-[acp] methyl ester. 3-Ketoglutaryl-[acp] methyl ester + NADPH + H+ <=> 3-Hydroxyglutaryl-[acp] methyl ester + NADP+ (R10116, EC 1.1.1.100). Catalysed by 3-oxoacyl-[acyl-carrier protein] reductase: fabG_1 (MPHLCCUG_00287), bdcA_1 (MPHLCCUG_01127), fabG_3 (MPHLCCUG_01903), fabG_7 (MPHLCCUG_02507), fabG_14 (MPHLCCUG_03796), fabG_16 (MPHLCCUG_04234), fabG_21 (MPHLCCUG_04861), fabG_24 (MPHLCCUG_05056).
- 3-Ketopimeloyl-[acp] methyl ester => 3-Hydroxypimeloyl-[acp] methyl ester. 3-Ketopimeloyl-[acp] methyl ester + NADPH + H+ <=> 3-Hydroxypimeloyl-[acp] methyl ester + NADP+ (R10120, EC 1.1.1.100). Catalysed by 3-oxoacyl-[acyl-carrier protein] reductase: fabG_1, bdcA_1, fabG_3, fabG_7, fabG_14, fabG_16, fabG_21, fabG_24.
- 8-Amino-7-(carboxyamino)nonanoate => Dethiobiotin. 8-Amino-7-(carboxyamino)nonanoate + ATP <=> Dethiobiotin + ADP + Orthophosphate (R12934, EC 6.3.3.3). Catalysed by dethiobiotin synthetase: bioD.
- Biotin => Biotinyl-5'-AMP. ATP + Biotin <=> Diphosphate + Biotinyl-5'-AMP (R01074, EC 6.3.4.15). Catalysed by BirA family transcriptional regulator, biotin operon repressor / biotin---[acetyl-CoA-carboxylase] ligase: birA_2 (MPHLCCUG_01612).
- Biotinyl-5'-AMP => Holo-[carboxylase]. Biotinyl-5'-AMP + Apo-[carboxylase] <=> AMP + Holo-[carboxylase] (R05145, EC 6.3.4.15). Catalysed by BirA family transcriptional regulator, biotin operon repressor / biotin---[acetyl-CoA-carboxylase] ligase: birA_2.
- Biotin sulfoxide => Biotin. Biotin sulfoxide + NADPH + H+ <=> Biotin + NADP+ + H2O (R10127, EC 1.-.-.-). Catalysed by biotin/methionine sulfoxide reductase: dmsA (MPHLCCUG_03129).

Modules complete in this genome
- Biotin biosynthesis, pimeloyl-ACP/CoA => biotin (M00123)
